A KEGG organism pathway
Organism: Pseudohongiella spirulinae (Prokaryotes > Bacteria > other Gammaproteobacteria > Pseudohongiella)
The steps and any description are KEGG's general ones. This genome's genes are matched to them by orthology.

## Reaction sequence 1
(1) 3-Phospho-D-glycerate => 3-Phosphonooxypyruvate. 3-Phospho-D-glycerate + NAD+ <=> 3-Phosphonooxypyruvate + NADH + H+ (R01513, EC 1.1.1.95). Catalysed by D-3-phosphoglycerate dehydrogenase / 2-oxoglutarate reductase: PS2015_2182, PS2015_95.
(2) 3-Phosphonooxypyruvate => O-Phospho-L-serine. O-Phospho-L-serine + 2-Oxoglutarate <=> 3-Phosphonooxypyruvate + L-Glutamate (R04173, EC 2.6.1.52). Catalysed by phosphoserine aminotransferase: PS2015_2183.
(3) O-Phospho-L-serine => L-Serine. O-Phospho-L-serine + H2O <=> L-Serine + Orthophosphate (R00582, EC 3.1.3.3). Catalysed by phosphoserine phosphatase: PS2015_965; phosphoserine / homoserine phosphotransferase: PS2015_1574.

## Reaction sequence 2 (genes listed for only part of it)
(1) Glycine => L-Serine. 5,10-Methylenetetrahydrofolate + Glycine + H2O <=> Tetrahydrofolate + L-Serine (R00945, EC 2.1.2.1). Catalysed by glycine hydroxymethyltransferase: PS2015_722.
(2) L-Serine => Hydroxypyruvate. L-Serine + Glyoxylate <=> Hydroxypyruvate + Glycine (R00588, EC 2.6.1.45). Catalysed by alanine-glyoxylate transaminase / serine-glyoxylate transaminase / serine-pyruvate transaminase: PS2015_2429.
(3) Hydroxypyruvate => D-Glycerate. Reaction R01388. No gene is listed for this step.
(4) D-Glycerate => 2-Phospho-D-glycerate. Reaction R08572. No gene is listed for this step.
(5) 2-Phospho-D-glycerate <=> Phosphoenolpyruvate. 2-Phospho-D-glycerate <=> Phosphoenolpyruvate + H2O (R00658, EC 4.2.1.11). Catalysed by enolase 1/2/3: PS2015_1400.
(6) Phosphoenolpyruvate => Oxaloacetate. Orthophosphate + Oxaloacetate <=> H2O + Phosphoenolpyruvate + CO2 (R00345, EC 4.1.1.31). Catalysed by phosphoenolpyruvate carboxylase: PS2015_856.
(7) Oxaloacetate => (S)-Malate. (S)-Malate + NAD+ <=> Oxaloacetate + NADH + H+ (R00342, EC 1.1.1.37). Catalysed by malate dehydrogenase: PS2015_1201.
(8) (S)-Malate => L-Malyl-CoA. Reaction R01256. No gene is listed for this step.
(9) L-Malyl-CoA => Glyoxylate. Reaction R00473. No gene is listed for this step.
(10) Glyoxylate => Glycine. Reaction R00588 (PS2015_2429), as in step 2 of reaction sequence 2.

## Reaction sequence 3 (genes listed for only part of it)
(1) D-Ribulose 5-phosphate + Formaldehyde => D-arabino-Hex-3-ulose 6-phosphate. Reaction R05338. No gene is listed for this step.
(2) D-arabino-Hex-3-ulose 6-phosphate => D-Fructose 6-phosphate. Reaction R05339. No gene is listed for this step.
(3) D-Fructose 6-phosphate => D-Fructose 1,6-bisphosphate. ATP + D-Fructose 6-phosphate <=> ADP + D-Fructose 1,6-bisphosphate (R00756, EC 2.7.1.11). Catalysed by 6-phosphofructokinase 2: PS2015_1543; ATP-dependent phosphofructokinase / diphosphate-dependent phosphofructokinase: PS2015_536.
(4) D-Fructose 1,6-bisphosphate <=> D-Glyceraldehyde 3-phosphate. D-Fructose 1,6-bisphosphate <=> Glycerone phosphate + D-Glyceraldehyde 3-phosphate (R01068, EC 4.1.2.13). Catalysed by fructose-bisphosphate aldolase, class II: PS2015_93.

## Further reactions
- Acetate <=> Acetyl-CoA. ATP + Acetate + CoA <=> AMP + Diphosphate + Acetyl-CoA (R00235, EC 6.2.1.1). Catalysed by acetyl-CoA synthetase: PS2015_1277, PS2015_2362.
- (2R)-3-Sulfolactate => 3-Sulfopyruvate. (2R)-3-Sulfolactate + NAD+ <=> 3-Sulfopyruvate + NADH + H+ (R07136, EC 1.1.1.37). Catalysed by malate dehydrogenase: PS2015_1201.
- L-Serine => 5,10-Methylenetetrahydromethanopterin. L-Serine + 5,6,7,8-Tetrahydromethanopterin <=> 5,10-Methylenetetrahydromethanopterin + Glycine + H2O (R09099, EC 2.1.2.1). Catalysed by glycine hydroxymethyltransferase: PS2015_722.
- 2-Phospho-D-glycerate <=> 3-Phospho-D-glycerate (R01518, EC 5.4.2.12). Catalysed by 2,3-bisphosphoglycerate-independent phosphoglycerate mutase: PS2015_464.
- Formate => CO2. Formate + NAD+ <=> H+ + CO2 + NADH (R00519, EC 1.17.1.9). Catalysed by formate dehydrogenase subunit gamma: PS2015_165.
- Pyruvate => Phosphoenolpyruvate. ATP + Pyruvate + H2O <=> AMP + Phosphoenolpyruvate + Orthophosphate (R00199, EC 2.7.9.2). Catalysed by pyruvate, water dikinase: PS2015_1276.
- Methylamine => Formaldehyde. Methylamine + H2O + 2 Amicyanin <=> Formaldehyde + Ammonia + 2 Reduced amicyanin + 2 H+ (R00606, EC 1.4.9.1). Catalysed by methylamine dehydrogenase light chain: PS2015_1722.
- S-(Hydroxymethyl)glutathione => S-Formylglutathione. S-(Hydroxymethyl)glutathione + NAD+ <=> S-Formylglutathione + NADH + H+ (R06983, EC 1.1.1.284). Catalysed by S-(hydroxymethyl)glutathione dehydrogenase / alcohol dehydrogenase: PS2015_948.
- S-Formylglutathione => Formate. S-Formylglutathione + H2O <=> Formate + Glutathione (R00527, EC 3.1.2.12). Catalysed by S-formylglutathione hydrolase: PS2015_947.

## Compounds on the reference map, across all species
CO2; Pyruvate; Acetyl-CoA; Acetate; Oxaloacetate; Glycine; Glyoxylate; Formate; L-Serine; Formaldehyde; Phosphoenolpyruvate; L-Tyrosine; D-Fructose 6-phosphate; Tetrahydrofolate; Glycerone phosphate; D-Glyceraldehyde 3-phosphate; Methanol; 5,10-Methylenetetrahydrofolate; (S)-Malate; Hydroxypyruvate; Glycerone; 3-Phospho-D-glycerate; D-Ribulose 5-phosphate; Methylamine; Acetyl phosphate; D-Xylulose 5-phosphate; CO; D-Glycerate; 2-Oxoadipate; D-Fructose 1,6-bisphosphate; Tyramine; Dimethylamine; Trimethylamine; Sulfoacetaldehyde; 2-Phospho-D-glycerate; Methanofuran; Coenzyme F420; Formylmethanofuran; O-Phospho-L-serine; S-Formylglutathione; N-Methyl-L-glutamate; Reduced coenzyme F420; Trimethylamine N-oxide; 5,6,7,8-Tetrahydromethanopterin; 5-Formyl-5,6,7,8-tetrahydromethanopterin; Methane; 3-Phosphonooxypyruvate; Coenzyme M; 2-(Methylthio)ethanesulfonate; 5,10-Methenyltetrahydromethanopterin; L-Malyl-CoA; 5,10-Methylenetetrahydromethanopterin; 5-Methyl-5,6,7,8-tetrahydromethanopterin; Coenzyme B; 5-Amino-6-(1-D-ribitylamino)uracil; Coenzyme M 7-mercaptoheptanoylthreonine-phosphate heterodisulfide; 3-Sulfopyruvate; D-arabino-Hex-3-ulose 6-phosphate; (2R)-O-Phospho-3-sulfolactate; (2R)-3-Sulfolactate; S-(Hydroxymethyl)glutathione; (R)-(Homo)2-citrate; 2-Oxopimelate; 2-Oxosuberate; 7-Oxoheptanoic acid; 7-Mercaptoheptanoic acid; 7-Mercaptoheptanoylthreonine; (-)-threo-Iso(homo)2-citrate; (R)-(Homo)3-citrate; (-)-threo-Iso(homo)3-citrate; 5-Methyl-H4SPT; Tetrahydrosarcinapterin; Coenzyme F420-3; Coenzyme F420-1; Coenzyme F420-0; 7,8-Didemethyl-8-hydroxy-5-deazariboflavin; (2S)-Lactyl-2-diphospho-5'-guanosine; (2S)-2-Phospholactate; cis-(Homo)2-aconitate; cis-(Homo)3-aconitate; gamma-Glutamyltyramine; (5-Formylfuran-3-yl)methyl phosphate; [5-(Aminomethyl)furan-3-yl]methyl phosphate; [5-(Aminomethyl)furan-3-yl]methyl diphosphate; (4-{4-[2-(gamma-L-Glutamylamino)ethyl]phenoxymethyl}furan-2-yl)methanamine; 5-Amino-5-(4-hydroxybenzyl)-6-(D-ribitylimino)-5,6-dihydrouracil; Dehydro coenzyme F420-0; Enolpyruvoyl-2-diphospho-5'-guanosine

Name of this pathway: Methane metabolism - Pseudohongiella spirulinae
KEGG pathway pspi00680
Class: Metabolism > Energy metabolism

Methane is metabolized principally by methanotrophs and methanogens in the global carbon cycle. Methanotrophs consume methane as the only source of carbon, while methanogens produce methane as a metabolic byproduct. Methylotrophs, which are microorganisms that can obtain energy for growth by oxidizing one-carbon compounds, such as methanol and methane, are situated between methanotrophs and methanogens. Methanogens can obtain energy for growth by converting a limited number of substrates to methane under anaerobic conditions. Three types of methanogenic pathways are known: CO2 to methane, methanol to methane, and acetate to methane. Methanogens use 2-mercaptoethanesulfonate (CoM; coenzyme M) as the terminal methyl carrier in methanogenesis and have four enzymes for CoM biosynthesis. Coenzyme B-Coenzyme M heterodisulfide reductase (Hdr), requiring for the final reaction steps of methanogenic pathway, is divided into two types: cytoplasmic HdrABC in most methanogens and membrane-bound HdrED in Methanosarcina species. In methanotrophs and methyltrophs methane is oxidized to form formaldehyde, which is at the diverging point for further oxidation to CO2 for energy source and assimilation for biosynthesis. There are three pathways that convert formaldehyde to C2 or C3 compounds: serine pathway, ribulose monophosphate pathway, and xylulose monophosphate pathway. The first two pathways are found in prokaryotes and the third is found in yeast. As a special case of methylotrophs, various amines can be used as carbon sources in trimethylamine metabolism.

## Modules complete in this genome
- Serine biosynthesis, glycerate-3P => serine (M00020)

## Related pathways
- Glycolysis / Gluconeogenesis; Pentose phosphate pathway; Glycine, serine and threonine metabolism; Lysine biosynthesis; Glyoxylate and dicarboxylate metabolism; Other carbon fixation pathways; Riboflavin metabolism; Folate biosynthesis; Nitrogen metabolism; Sulfur metabolism
